L-proline degradation into L-glutamate in Acinetobacter nectaris CIP 110549

Class: Amino-acid degradation. Proteins placed by automatic annotation (unreviewed entries).

Sub-pathway: L-glutamate from L-proline
Step 2 of 2: L-glutamate gamma-semialdehyde dehydrogenase (EC 1.2.1.88); proline dehydrogenase (EC 1.5.5.2). Genes: P256_00870 (V2TCS9)
  L-glutamate 5-semialdehyde + NAD(+) + H2O = L-glutamate + NADH + 2 H(+) [RHEA:30235]
  L-proline + a quinone = (S)-1-pyrroline-5-carboxylate + a quinol + H(+) [RHEA:23784]
